FMN biosynthesis in Ascaris lumbricoides

Class: Cofactor biosynthesis. Proteins placed by automatic annotation (unreviewed entries).

Other members. Genes: A0A0M3I0P5
